A KEGG organism pathway
Organism: Ligilactobacillus ruminis (Prokaryotes > Bacteria > Bacilli > Ligilactobacillus)
Genes are placed on KEGG's reference pathway by orthology. The organism may not use every step.

Genes:
* LRC_09040: mevalonate kinase [K00869; EC 2.7.1.36]
* LRC_05960: Isocitrate dehydrogenase [K00031; EC 1.1.1.42]

The pathway described above: Peroxisome - Ligilactobacillus ruminis
KEGG pathway lrm04146
Class: Cellular Processes > Transport and catabolism
